Coenzyme A biosynthesis in Buchnera aphidicola (Schlechtendalia chinensis)

Class: Cofactor biosynthesis. Proteins placed by automatic annotation (unreviewed entries).

Sub-pathway: CoA from (R)-pantothenate
Step 4 of 5: pantetheine-phosphate adenylyltransferase (EC 2.7.7.3). Genes: coaD (XW81_02715, A0A172WE69)
  (R)-4'-phosphopantetheine + ATP + H(+) = 3'-dephospho-CoA + diphosphate [RHEA:19801]
Step 5 of 5: dephospho-CoA kinase (EC 2.7.1.24). Genes: coaE (XW81_00945, A0A172WDD7)
  3'-dephospho-CoA + ATP = ADP + CoA + H(+) [RHEA:18245]
